Organism: Homo sapiens
Evidence: text mining, prediction, high-throughput screens or automatic expansion of pathway diagrams; not curated as such by hand

Text-mined or predicted regulation:
- RBPJ (Recombining binding protein suppressor of hairless) induces transcription of [this gene product] [ExTRI; PMID 11404076, 12700242, 22143792, 24113181]
- FOXN1 (Forkhead box protein N1) induces transcription of [this gene product] [ExTRI; PMID 19103190, 23566955, 24113181]
- MESP2 (Mesoderm posterior protein 2) represses transcription of [this gene product] [GEREDB; PMID 12900443, 15902259, 17306789]
- AR (Androgen receptor) induces transcription of [this gene product] [ExTRI; PMID 22347519, 23145211]
- TP63 (Tumor protein 63) induces transcription of [this gene product] [ExTRI; PMID 20442293, 20950370]
- CREM (cAMP-responsive element modulator) induces transcription of [this gene product] [ExTRI, IntAct, DoRothEA confidence D; PMID 23124208]
- EGR3 (Early growth response protein 3) induces transcription of [this gene product] [ExTRI; PMID 24743148]
- EOMES (Eomesodermin homolog) induces transcription of [this gene product] [ExTRI; PMID 24338897]
- EZH2 (Histone-lysine N-methyltransferase EZH2) induces transcription of [this gene product] [ExTRI; PMID 24516139]
- GATA3 (Trans-acting T-cell-specific transcription factor GATA-3) induces transcription of [this gene product] [ExTRI, PAZAR, DoRothEA confidence D; PMID 24301524]
- HES5 (Transcription factor HES-5) represses transcription of [this gene product] [ExTRI; PMID 20161710]
- HR (Lysine-specific demethylase hairless) induces transcription of [this gene product] [ExTRI; PMID 11376147]
- ID2 (DNA-binding protein inhibitor ID-2) induces transcription of [this gene product] [ExTRI; PMID 20607863]
- ID3 (DNA-binding protein inhibitor ID-3) induces transcription of [this gene product] [ExTRI; PMID 19605688]
- IRF3 (Interferon regulatory factor 3) induces transcription of [this gene product] [ExTRI; PMID 16618808]
- JARID2 (Protein Jumonji) induces transcription of [this gene product] [ExTRI; PMID 22110129]
- KLF9 (Krueppel-like factor 9) induces transcription of [this gene product] [ExTRI, ReMap, DoRothEA confidence D; PMID 21280156]
- NCOR1 (Nuclear receptor corepressor 1) induces transcription of [this gene product] [ExTRI; PMID 18829436]
- NEUROD1 (Neurogenic differentiation factor 1) induces transcription of [this gene product] [ExTRI; PMID 22525134]
- NFE2L2 (Nuclear factor erythroid 2-related factor 2) induces transcription of [this gene product] [ExTRI; PMID 20628156]
- NFKB1 complex induces transcription of [this gene product] [ExTRI; PMID 24113181]
- NFKB1+NFKB2 complex induces transcription of [this gene product] [ExTRI; PMID 24113181]
- NFKB1+REL complex induces transcription of [this gene product] [ExTRI; PMID 24113181]
- NFKB1+RELA complex induces transcription of [this gene product] [ExTRI; PMID 24113181]
- NFKB1+RELB complex induces transcription of [this gene product] [ExTRI; PMID 24113181]
- NFKB2 complex induces transcription of [this gene product] [ExTRI; PMID 24113181]
- NFKB2+REL complex induces transcription of [this gene product] [ExTRI; PMID 24113181]
- NFKB2+RELA complex induces transcription of [this gene product] [ExTRI; PMID 24113181]
- NFKB2+RELB complex induces transcription of [this gene product] [ExTRI; PMID 24113181]
- NFYA (Nuclear transcription factor Y subunit alpha) induces transcription of [this gene product] [GEREDB; PMID 16081537]
- NKX2-5 (Homeobox protein Nkx-2.5) induces transcription of [this gene product] [ExTRI; PMID 18832173]
- NRG1 (Pro-neuregulin-1, membrane-bound isoform) induces transcription of [this gene product] [ExTRI; PMID 22249266]
- OLIG2 (Oligodendrocyte transcription factor 2) induces transcription of [this gene product] [ExTRI; PMID 17510983]
- PAX5 (Paired box protein Pax-5) represses transcription of [this gene product] [GEREDB; PMID 12479824]
- PAX6 (Paired box protein Pax-6) induces transcription of [this gene product] [ExTRI; PMID 22525134]
- PAX7 (Paired box protein Pax-7) induces transcription of [this gene product] [ExTRI; PMID 22493066]
- PDX1 (Pancreas/duodenum homeobox protein 1) induces transcription of [this gene product] [ExTRI; PMID 24705209]
- PROX1 (Prospero homeobox protein 1) induces transcription of [this gene product] [ExTRI; PMID 21203589]
- REL complex induces transcription of [this gene product] [ExTRI; PMID 24113181]
- RELA complex induces transcription of [this gene product] [ExTRI; PMID 24113181]
- RELA+RELB complex induces transcription of [this gene product] [ExTRI; PMID 24113181]
- RELB complex induces transcription of [this gene product] [ExTRI; PMID 24113181]
- REL+RELA complex induces transcription of [this gene product] [ExTRI; PMID 24113181]
- REL+RELB complex induces transcription of [this gene product] [ExTRI; PMID 24113181]
- SOX2 (Transcription factor SOX-2) induces transcription of [this gene product] [GEREDB; PMID 19736324]
- SP1 (Transcription factor Sp1) induces transcription of [this gene product] [ExTRI; PMID 24301524]
- SP3 (Transcription factor Sp3) induces transcription of [this gene product] [ExTRI; PMID 20442780]
- SPI1 (Transcription factor PU.1) induces transcription of [this gene product] [ExTRI, PAZAR, DoRothEA confidence D; PMID 18497996]
- STAT3 (Signal transducer and activator of transcription 3) induces transcription of [this gene product] [GEREDB; PMID 17664044]
- TAL1 (T-cell acute lymphocytic leukemia protein 1) induces transcription of [this gene product] [ARACNe-GTEx, ExTRI, PAZAR, DoRothEA confidence D; PMID 23857984]
- ZFP64 (Zinc finger protein 64) induces transcription of [this gene product] [ExTRI; PMID 18430783]
- ZFX (Zinc finger X-chromosomal protein) induces transcription of [this gene product] [ExTRI; PMID 24485662]
- ZNF699 (Zinc finger protein 699) induces transcription of [this gene product] [ExTRI; PMID 19098907]
- Transcription factors without a cited paper, each regulates transcription of [this gene product]: CEBPA, CTCF, E2F1, E2F4, EGR1, ETS1, FOS, FOXA1, GATA2, HNF4A, MITF, STAT1, TFAP2C, VDR [PAZAR, DoRothEA confidence D]; FOXP2, HSF1, KDM5B, MBD2, NR2F1, SREBF2, THAP1, ZHX1 [ReMap, DoRothEA confidence D]; SNAI2 [HOCOMOCO, ReMap, DoRothEA confidence C]; ZBTB7A [ARACNe-GTEx, ReMap, DoRothEA confidence C]

Target: NOTCH1
Identifier: P46531
Protein name: Neurogenic locus notch homolog protein 1